Glyoxylate and dicarboxylate metabolism in Pseudonocardia acaciae DSM 45401
Subsystem of EMBL GEMs Pseudonocardia acaciae DSM 45401, a genome-scale metabolic model of Pseudonocardia acaciae DSM 45401. It holds 4 reactions and 9 genes.
The model file names no subsystems; reactions are grouped by the subsystem or pathway that their identifiers have in BiGG, VMH, KEGG or MetaCyc, so a group may be only a fragment of its pathway.

1. Glycolate oxidase, EC 1.1.3.15
   Glycolate + O2 → Glyoxylate + Hydrogen peroxide  (cytosol)
   Genes: WP_028921061.1 or WP_037063045.1 or WP_084211504.1 or (WP_028924811.1 and WP_028924813.1 and WP_037066696.1)

2. Glyoxylate oxidase
   Glyoxylate + H2O + NAD+ → 2 H+ + NADH + Oxalate  (cytosol)
   Genes: WP_028921523.1

3. Serine-glyoxilate aminotransferase, EC 2.6.1.45
   Glyoxylate + L-Serine ⇌ Glycine + Hydroxypyruvate  (cytosol)
   Genes: WP_037069562.1

4. Glycine oxidase, EC 1.4.3.19, 1.4.3.3
   Glycine + H2O + O2 → Glyoxylate + Hydrogen peroxide + Ammonium  (cytosol)
   Genes: WP_064745156.1